Organism: gamma proteobacterium HTCC2207. Proteins placed by automatic annotation (unreviewed entries).

Sub-pathway: CoA from (R)-pantothenate
Step 1 of 5: pantothenate kinase (EC 2.7.1.33). Genes: coaX (GB2207_07756, Q1YNX7)
  (R)-pantothenate + ATP = (R)-4'-phosphopantothenate + ADP + H(+) [RHEA:16373]
Step 3 of 5: phosphopantothenoylcysteine decarboxylase (EC 4.1.1.36); phosphopantothenate--cysteine ligase (CTP) (EC 6.3.2.5). Genes: coaBC (GB2207_09206, Q1YUT2)
  N-[(R)-4-phosphopantothenoyl]-L-cysteine + H(+) = (R)-4'-phosphopantetheine + CO2 [RHEA:16793]
  (R)-4'-phosphopantothenate + L-cysteine + CTP = N-[(R)-4-phosphopantothenoyl]-L-cysteine + CMP + diphosphate + H(+) [RHEA:19397]
Step 4 of 5: pantetheine-phosphate adenylyltransferase (EC 2.7.7.3). Genes: coaD (GB2207_08296, Q1YVB4)
  (R)-4'-phosphopantetheine + ATP + H(+) = 3'-dephospho-CoA + diphosphate [RHEA:19801]
Step 5 of 5: dephospho-CoA kinase (EC 2.7.1.24). Genes: coaE (GB2207_11738, Q1YSB9)
  3'-dephospho-CoA + ATP = ADP + CoA + H(+) [RHEA:18245]

Pathway: coenzyme A biosynthesis (cofactor biosynthesis) in gamma proteobacterium HTCC2207.
